Arginine biosynthesis - Mannheimia granulomatis
KEGG pathway mgra00220
Organism: Mannheimia granulomatis (Prokaryotes > Bacteria > other Gammaproteobacteria > Mannheimia)
Derived from the reference map by orthology, which does not show that the pathway is active here.
Only part of this genome's gene assignments is listed here.
Class: Metabolism > Amino acid metabolism

Ornithine biosynthesis, glutamate => ornithine (module M00028, complete in this genome):
Step 1: L-Glutamate => N-Acetyl-L-glutamate. Reaction R00259.
Step 2: N-Acetyl-L-glutamate => N-Acetyl-L-glutamate 5-phosphate. ATP + N-Acetyl-L-glutamate <=> ADP + N-Acetyl-L-glutamate 5-phosphate (R02649, EC 2.7.2.8). Catalysed by acetylglutamate kinase: A4G16_01330.
Step 3: N-Acetyl-L-glutamate 5-phosphate => N-Acetyl-L-glutamate 5-semialdehyde. Reaction R03443.
Step 4: N-Acetyl-L-glutamate 5-semialdehyde => N-Acetylornithine. N-Acetylornithine + 2-Oxoglutarate <=> N-Acetyl-L-glutamate 5-semialdehyde + L-Glutamate (R02283, EC 2.6.1.11). Catalysed by acetylornithine/N-succinyldiaminopimelate aminotransferase: A4G16_01335.
Step 5: N-Acetylornithine => L-Ornithine. N-Acetylornithine + H2O <=> Acetate + L-Ornithine (R00669, EC 3.5.1.16). Catalysed by acetylornithine deacetylase: A4G16_07005.

Arginine biosynthesis, glutamate => acetylcitrulline => arginine (module M00845, partly present):
Step 1: L-Glutamate => N-Acetyl-L-glutamate. Reaction R00259.
Step 2: N-Acetyl-L-glutamate => N-Acetyl-L-glutamate 5-phosphate. Reaction R02649 (A4G16_01330), as in step 2 of module M00028.
Step 3: N-Acetyl-L-glutamate 5-phosphate => N-Acetyl-L-glutamate 5-semialdehyde. Reaction R03443.
Step 4: N-Acetyl-L-glutamate 5-semialdehyde => N-Acetylornithine. Reaction R02283 (A4G16_01335), as in step 4 of module M00028.
Step 5: N-Acetylornithine + Carbamoyl phosphate => N-Acetyl-L-citrulline. Reaction R07245.
Step 6: N-Acetyl-L-citrulline => L-Citrulline. N-Acetyl-L-citrulline + H2O <=> Acetate + L-Citrulline (R09107, EC 3.5.1.16). Catalysed by acetylornithine deacetylase: A4G16_07005.
Step 7: L-Citrulline + L-Aspartate => N-(L-Arginino)succinate. ATP + L-Citrulline + L-Aspartate <=> AMP + Diphosphate + N-(L-Arginino)succinate (R01954, EC 6.3.4.5). Catalysed by argininosuccinate synthase: A4G16_03035.
Step 8: N-(L-Arginino)succinate => L-Arginine + Fumarate. N-(L-Arginino)succinate <=> Fumarate + L-Arginine (R01086, EC 4.3.2.1). Catalysed by argininosuccinate lyase: A4G16_06840.

Ornithine-ammonia cycle (module M00978, partly present):
Step 1: Ammonia => L-Glutamine. ATP + L-Glutamate + Ammonia <=> ADP + Orthophosphate + L-Glutamine (R00253, EC 6.3.1.2). Catalysed by glutamine synthetase: A4G16_10685.
Step 2: L-Glutamine => Carbamoyl phosphate. 2 ATP + L-Glutamine + HCO3- + H2O <=> 2 ADP + Orthophosphate + L-Glutamate + Carbamoyl phosphate (R00575, EC 6.3.5.5). Catalysed by carbamoyl-phosphate synthase large subunit: A4G16_05210; carbamoyl-phosphate synthase small subunit: A4G16_05205.
Step 3: Carbamoyl phosphate => L-Citrulline. Reaction R01398.
Step 4: L-Citrulline => N-(L-Arginino)succinate. Reaction R01954 (A4G16_03035), as in step 7 of module M00845.
Step 5: N-(L-Arginino)succinate => L-Arginine. Reaction R01086 (A4G16_06840), as in step 8 of module M00845.
Step 6: L-Arginine => CO2 + Ammonia. Reaction R13308.

Further reactions:
  Ammonia <=> Carbamoyl phosphate. ATP + Ammonia + HCO3- <=> ADP + Carbamoyl phosphate + H2O (R00150, EC 2.7.2.2). Catalysed by carbamate kinase: A4G16_03115.
  L-Glutamate <=> Ammonia. L-Glutamate + NADP+ + H2O <=> 2-Oxoglutarate + Ammonia + NADPH + H+ (R00248, EC 1.4.1.4). Catalysed by glutamate dehydrogenase (NADP+): A4G16_04585.
  L-Glutamine => Ammonia. L-Glutamine + H2O <=> L-Glutamate + Ammonia (R00256, EC 6.3.5.5). Catalysed by carbamoyl-phosphate synthase large subunit: A4G16_05210; carbamoyl-phosphate synthase small subunit: A4G16_05205.
  2-Oxoglutarate => L-Glutamate. L-Alanine + 2-Oxoglutarate <=> Pyruvate + L-Glutamate (R00258, EC 2.6.1.2). Catalysed by alanine-synthesizing transaminase: A4G16_06450.
  2-Oxoglutarate => L-Glutamate. L-Aspartate + 2-Oxoglutarate <=> Oxaloacetate + L-Glutamate (R00355, EC 2.6.1.1). Catalysed by aspartate aminotransferase: A4G16_04470.

Modules complete in this genome:
  Ornithine biosynthesis, glutamate => ornithine (M00028)
